# Carbon fixation in photosynthetic organisms - Ectothiorhodospira sp. BSL-9
KEGG pathway ebs00710
Organism: Ectothiorhodospira sp. BSL-9 (Prokaryotes > Bacteria > other Gammaproteobacteria > Ectothiorhodospira)
Derived from the reference map by orthology, which does not show that the pathway is active here.
Only part of this genome's gene assignments is listed here.
Class: Metabolism > Energy metabolism

Reductive pentose phosphate cycle (Calvin cycle) (module M00165, complete in this genome)
(1) CO2 + D-Ribulose 1,5-bisphosphate => 3-Phospho-D-glycerate. D-Ribulose 1,5-bisphosphate + CO2 + H2O <=> 2 3-Phospho-D-glycerate (R00024, EC 4.1.1.39). Catalysed by ribulose-bisphosphate carboxylase large chain: rbcL (ECTOBSL9_0621), ECTOBSL9_2176, rbcL (ECTOBSL9_2192); ribulose-bisphosphate carboxylase small chain: cbbS (ECTOBSL9_0622), ECTOBSL9_2191.
(2) 3-Phospho-D-glycerate => 3-Phospho-D-glyceroyl phosphate. ATP + 3-Phospho-D-glycerate <=> ADP + 3-Phospho-D-glyceroyl phosphate (R01512, EC 2.7.2.3). Catalysed by phosphoglycerate kinase: ECTOBSL9_0671.
(3) 3-Phospho-D-glyceroyl phosphate => D-Glyceraldehyde 3-phosphate. D-Glyceraldehyde 3-phosphate + Orthophosphate + NAD+ <=> 3-Phospho-D-glyceroyl phosphate + NADH + H+ (R01061, EC 1.2.1.12). Catalysed by glyceraldehyde 3-phosphate dehydrogenase (phosphorylating): ECTOBSL9_0672.
(4) D-Glyceraldehyde 3-phosphate <=> Glycerone phosphate (R01015, EC 5.3.1.1). Catalysed by triosephosphate isomerase (TIM): ECTOBSL9_0157.
(5) D-Glyceraldehyde 3-phosphate + Glycerone phosphate => D-Fructose 1,6-bisphosphate. D-Fructose 1,6-bisphosphate <=> Glycerone phosphate + D-Glyceraldehyde 3-phosphate (R01068, EC 4.1.2.13). Catalysed by fructose-bisphosphate aldolase, class II: ECTOBSL9_0669.
(6) D-Fructose 1,6-bisphosphate => D-Fructose 6-phosphate. D-Fructose 1,6-bisphosphate + H2O <=> D-Fructose 6-phosphate + Orthophosphate (R00762, EC 3.1.3.11). Catalysed by fructose-1,6-bisphosphatase I: ECTOBSL9_0737, ECTOBSL9_1911.
(7) D-Fructose 6-phosphate + D-Glyceraldehyde 3-phosphate <=> D-Erythrose 4-phosphate + D-Xylulose 5-phosphate (R01067, EC 2.2.1.1). Catalysed by transketolase: ECTOBSL9_0673.
(8) D-Erythrose 4-phosphate + Glycerone phosphate => Sedoheptulose 1,7-bisphosphate. Sedoheptulose 1,7-bisphosphate <=> Glycerone phosphate + D-Erythrose 4-phosphate (R01829, EC 4.1.2.13). Catalysed by fructose-bisphosphate aldolase, class II: ECTOBSL9_0669.
(9) From the product of step 7: D-Erythrose 4-phosphate + D-Fructose 6-phosphate => Sedoheptulose 7-phosphate + D-Glyceraldehyde 3-phosphate. Sedoheptulose 7-phosphate + D-Glyceraldehyde 3-phosphate <=> D-Erythrose 4-phosphate + D-Fructose 6-phosphate (R08575, EC 2.2.1.2). Catalysed by transaldolase: ECTOBSL9_0985, ECTOBSL9_1692.
(10) From the product of step 8: Sedoheptulose 1,7-bisphosphate => Sedoheptulose 7-phosphate. Reaction R01845.
(11) Sedoheptulose 7-phosphate + D-Glyceraldehyde 3-phosphate <=> D-Ribose 5-phosphate + D-Xylulose 5-phosphate (R01641, EC 2.2.1.1). Catalysed by transketolase: ECTOBSL9_0673.
(12) D-Ribose 5-phosphate <=> D-Ribulose 5-phosphate (R01056, EC 5.3.1.6). Catalysed by ribose 5-phosphate isomerase A: ECTOBSL9_1851.
(13) From the product of step 11: D-Xylulose 5-phosphate => D-Ribulose 5-phosphate. D-Ribulose 5-phosphate <=> D-Xylulose 5-phosphate (R01529, EC 5.1.3.1). Catalysed by ribulose-phosphate 3-epimerase: ECTOBSL9_0773.
(14) D-Ribulose 5-phosphate => D-Ribulose 1,5-bisphosphate. ATP + D-Ribulose 5-phosphate <=> ADP + D-Ribulose 1,5-bisphosphate (R01523, EC 2.7.1.19). Catalysed by phosphoribulokinase: ECTOBSL9_0862.

CAM (Crassulacean acid metabolism), dark (module M00168, complete in this genome)
(1) Phosphoenolpyruvate + CO2 => Oxaloacetate. Orthophosphate + Oxaloacetate <=> H2O + Phosphoenolpyruvate + CO2 (R00345, EC 4.1.1.31). Catalysed by phosphoenolpyruvate carboxylase: ECTOBSL9_1907.
(2) Oxaloacetate => (S)-Malate. (S)-Malate + NAD+ <=> Oxaloacetate + NADH + H+ (R00342, EC 1.1.1.37). Catalysed by malate dehydrogenase: ECTOBSL9_0512.

Further reactions
Oxaloacetate => Phosphoenolpyruvate. ATP + Oxaloacetate <=> ADP + Phosphoenolpyruvate + CO2 (R00341, EC 4.1.1.49). Catalysed by phosphoenolpyruvate carboxykinase (ATP): ECTOBSL9_3213.
(S)-Malate <=> Pyruvate + CO2. (S)-Malate + NADP+ <=> Pyruvate + CO2 + NADPH + H+ (R00216, EC 1.1.1.40). Catalysed by malate dehydrogenase (oxaloacetate-decarboxylating)(NADP+): ECTOBSL9_2679.

Modules complete in this genome
CAM (Crassulacean acid metabolism), dark (M00168)
Reductive pentose phosphate cycle (Calvin cycle) (M00165)
